# methionine cycle/metabolic pathway

Organism: Sus scrofa
Source: Rat Genome Database Pathway Ontology annotations
Evidence codes: ISO sequence orthology

Those metabolic reactions involved in the synthesis (remethylation), utilization and/or degradation of methionine, an essential amino acid for humans. The cycle produces S-adenosylmethionine (AdoMet),  the major methyl donor for proteins, nucleic acids, lipids and other small molecules. The cycle also produces homocysteine (Hcy) which either regenerates methionine via the  remethylation pathway or leads to the synthesis of cysteine and derivatives via the transsulfuration pathway. Homocysteine and folate metabolic pathways are intimately related to the methionine cycle.

Genes annotated directly (42):
- GAMT (guanidinoacetate N-methyltransferase): ISO PMID:15533043
- PEMT (phosphatidylethanolamine N-methyltransferase): ISO PMID:8344945
- MAT1A (methionine adenosyltransferase 1A): ISO PMID:2292587; ISO PMID:23073625
- MTHFR (methylenetetrahydrofolate reductase): ISO from SMPDB; ISO PMID:11933257
- AHCY (adenosylhomocysteinase): ISO from SMPDB; ISO PMID:11741948; ISO PMID:23073625
- AMD1 (adenosylmethionine decarboxylase 1): ISO from SMPDB; ISO PMID:2292587; ISO PMID:23073625
- HNMT (histamine N-methyltransferase): ISO PMID:11566133
- DNMT3B (DNA methyltransferase 3 beta): ISO PMID:22342103
- GNMT (glycine N-methyltransferase): ISO PMID:22342103
- SUV39H2 (SUV39H2 histone lysine methyltransferase): ISO PMID:22194015
- LOC110258194 (acetylserotonin O-methyltransferase): ISO PMID:12198599
- BHMT (betaine--homocysteine S-methyltransferase): ISO from SMPDB; ISO PMID:15845641; ISO PMID:23073625
- MTR (5-methyltetrahydrofolate-homocysteine methyltransferase): ISO from SMPDB; ISO PMID:15845641; ISO PMID:20814827
- DNMT3A (DNA methyltransferase 3 alpha): ISO PMID:22342103
- COMT (catechol-O-methyltransferase): ISO PMID:12584150
- PRMT3 (protein arginine methyltransferase 3): ISO PMID:21074527
- MTRR (5-methyltetrahydrofolate-homocysteine methyltransferase reductase): ISO PMID:15979034
- DOT1L (DOT1 like histone lysine methyltransferase): ISO PMID:12628190
- PRMT7 (protein arginine methyltransferase 7): ISO PMID:21074527
- EZH2 (enhancer of zeste 2 polycomb repressive complex 2 subunit): ISO PMID:22194015
- SRM (spermidine synthase): ISO from SMPDB; ISO PMID:23073625
- PRMT5 (protein arginine methyltransferase 5): ISO PMID:15866169
- PCMT1 (protein-L-isoaspartate (D-aspartate) O-methyltransferase): ISO PMID:8263531
- SETDB1 (SET domain bifurcated histone lysine methyltransferase 1): ISO PMID:11959841
- AS3MT (arsenite methyltransferase): ISO PMID:11790780
- SETD7 (SET domain containing 7, histone lysine methyltransferase): ISO PMID:22194015
- DNMT1 (DNA methyltransferase 1): ISO from SMPDB; ISO PMID:12473678; ISO PMID:22342103
- RNMT (RNA guanine-7 methyltransferase): ISO PMID:11472630
- NNMT (nicotinamide N-methyltransferase): ISO PMID:15922112
- MAT2B (methionine adenosyltransferase 2B): ISO from SMPDB; ISO PMID:23073625
- PRMT2 (protein arginine methyltransferase 2): ISO PMID:21074527
- CARM1 (coactivator associated arginine methyltransferase 1): ISO PMID:15866169
- SUV39H1 (SUV39H1 histone lysine methyltransferase): ISO PMID:22194015
- PRMT1 (protein arginine methyltransferase 1): ISO PMID:15866169
- KMT5A (lysine methyltransferase 5A): ISO PMID:22194015
- SMS (spermine synthase): ISO PMID:23073625
- PRMT6 (protein arginine methyltransferase 6): ISO PMID:15866169
- SMYD2 (SET and MYND domain containing 2): ISO PMID:22194015
- MRM2 (mitochondrial rRNA methyltransferase 2): ISO PMID:11827451
- PNMT (phenylethanolamine N-methyltransferase): ISO PMID:12438084
- MTAP (methylthioadenosine phosphorylase): ISO from SMPDB; ISO PMID:2292587
- MAT2A (methionine adenosyltransferase 2A): ISO from SMPDB; ISO PMID:11099469; ISO PMID:23073625

Genes annotated directly: ISO from SMPDB (9):
- CBS (cystathionine beta-synthase)
- CHDH (choline dehydrogenase)
- CTH (cystathionine gamma-lyase)
- IL4I1 (interleukin 4 induced 1)
- MARS1 (methionyl-tRNA synthetase 1)
- MSRB2 (methionine sulfoxide reductase B2)
- MSRB3 (methionine sulfoxide reductase B3)
- MTFMT (mitochondrial methionyl-tRNA formyltransferase)
- SHMT1 (serine hydroxymethyltransferase 1)

Identifier: PW:0000048
Parent terms: is a hydrophobic amino acid metabolic pathway; part of S-adenosylmethionine homeostasis pathway
